Galactose metabolism in Micromonospora rifamycinica DSM 44983
Subsystem of EMBL GEMs Micromonospora rifamycinica DSM 44983, a genome-scale metabolic model of Micromonospora rifamycinica DSM 44983. It holds 4 reactions and 2 genes.
The model file names no subsystems; reactions are grouped by the subsystem or pathway that their identifiers have in BiGG, VMH, KEGG or MetaCyc, so a group may be only a fragment of its pathway.

1. Galactose 1 phosphate uridylyltransferase, EC 2.7.7.64
   Alpha-D-Galactose 1-phosphate + H+ + UTP ⇌ Diphosphate + UDPgalactose  (cytosol)
   Genes: WP_067312785.1

2. Raffinose galactohydrolase, EC 3.2.1.22
   H2O + Raffinose → D-Galactose + Sucrose  (cytosol)
   Genes: WP_089004294.1

3. Beta-glucuronidase (tryptophanyl)
   H2O + Tryptophanyl-beta-D-glucuronide → D-Glucuronate + H+ + L-Tryptophan  (cytosol)

4. Glucuronosyltransferase (tryptophanyl)
   L-Tryptophan + UDP-D-glucuronate ⇌ UDP + Tryptophanyl-beta-D-glucuronide  (cytosol)

Genes: WP_067312785.1, WP_089004294.1